Organism: Homo sapiens

Predicted complexes listed under this subunit:
CCNDBP1, [this subunit] [hu.MAP2]
[this subunit], ZBTB41, ZBTB47 [hu.MAP3]
ZNF320, CCNDBP1, [this subunit] [hu.MAP3]
[this subunit], ANP32B, RBM4B, NOP10, TUBA8 [hu.MAP2]
ZNF320, ZNF354A, CCNDBP1, [this subunit], ZFP62 [hu.MAP3]

Subunit: RPLP0